CDP-diacylglycerol biosynthesis in Monilinia laxa

Class: Phospholipid metabolism. Proteins placed by automatic annotation (unreviewed entries).

Sub-pathway: CDP-diacylglycerol from sn-glycerol 3-phosphate
Step 3 of 3: phosphatidate cytidylyltransferase (EC 2.7.7.41). Genes: EYC80_001739 (A0A5N6K629)
  a 1,2-diacyl-sn-glycero-3-phosphate + CTP + H(+) = a CDP-1,2-diacyl-sn-glycerol + diphosphate [RHEA:16229]

Not placed at a step:
Other members. Genes: EYC80_008113 (A0A5N6JV34)
